L-serine biosynthesis in Lentibacillus persicus

Class: Amino-acid biosynthesis. Proteins placed by automatic annotation (unreviewed entries).

Sub-pathway: L-serine from 3-phospho-D-glycerate
Step 1 of 3: phosphoglycerate dehydrogenase (EC 1.1.1.95); 2-oxoglutarate reductase (EC 1.1.1.399). Genes: SAMN05216238_107168 (A0A1I1X9W6)
  (2R)-3-phosphoglycerate + NAD(+) = 3-phosphooxypyruvate + NADH + H(+) [RHEA:12641]
  (R)-2-hydroxyglutarate + NAD(+) = 2-oxoglutarate + NADH + H(+) [RHEA:49612]
